A KEGG organism pathway
Organism: Cucurbita pepo subsp. pepo (vegetable marrow) (Eukaryotes > Plants > Eudicots > Cucumber family)
The steps and any description are KEGG's general ones. This genome's genes are matched to them by orthology.

## Reaction sequence 1 (genes listed for only part of it)
Step 1: 1-Phosphatidyl-D-myo-inositol => (GlcNAc)1 (Ino-P)1. UDP-N-acetyl-D-glucosamine + 1-Phosphatidyl-D-myo-inositol <=> UDP + G00143 (R05916, EC 2.4.1.198). Catalysed by phosphatidylinositol N-acetylglucosaminyltransferase subunit A: SETH2 (111793894); phosphatidylinositol N-acetylglucosaminyltransferase subunit H: 111800156; phosphatidylinositol N-acetylglucosaminyltransferase subunit C: SETH1 (111784729); phosphatidylinositol N-acetylglucosaminyltransferase subunit Q: 111781634; phosphatidylinositol N-acetylglucosaminyltransferase subunit P: 111786152, 111785109, 111799668; dolichol phosphate-mannose biosynthesis regulatory protein: 111800883, 111810150.
Step 2: (GlcNAc)1 (Ino-P)1 => (GlcN)1 (Ino-P)1. G00143 + H2O <=> G00144 + Acetate (R05917, EC 3.5.1.89). Catalysed by N-acetylglucosaminylphosphatidylinositol deacetylase: 111779943.
Step 3: (GlcN)1 (Ino-P)1 => (GlcN)1 (Ino(acyl)-P)1. G00144 + Palmitoyl-CoA <=> G00145 + CoA (R05918, EC 2.3.-.-). Catalysed by glucosaminylphosphatidylinositol acyltransferase: 111800825.
Step 4: (GlcN)1 (Ino(acyl)-P)1 => (GlcN)1 (Ino(acyl)-P)1 (Man)1. Dolichyl phosphate D-mannose + G00145 <=> Dolichyl phosphate + G00146 (R05919, EC 2.4.1.-). Catalysed by GPI mannosyltransferase 1 subunit M: 111792446, 111811487; GPI mannosyltransferase 1 subunit X: 111781971.
Step 5: (GlcN)1 (Ino(acyl)-P)1 (Man)1 <=> (GlcN)1 (Ino(acyl)-P)1 (Man)2. G00146 + Dolichyl phosphate D-mannose <=> G13128 + Dolichyl phosphate (R12350, EC 2.4.1.-). Catalysed by GPI mannosyltransferase 2: 111780109.
Step 6: (GlcN)1 (Ino(acyl)-P)1 (Man)2 <=> (GlcN)1 (Ino(acyl)-P)1 (Man)2 (EtN)1 (P)1. Reaction R12351. No gene is listed for this step.
Step 7: (GlcN)1 (Ino(acyl)-P)1 (Man)2 (EtN)1 (P)1 => (GlcN)1 (Ino(acyl)-P)1 (Man)3 (EtN)1 (P)1. Dolichyl phosphate D-mannose + G00148 <=> Dolichyl phosphate + G00149 (R05922, EC 2.4.1.-). Catalysed by GPI mannosyltransferase 3: 111796814.
Step 8: (GlcN)1 (Ino(acyl)-P)1 (Man)3 (EtN)1 (P)1 => (GlcN)1 (Ino(acyl)-P)1 (Man)3 (EtN)2 (P)2. Phosphatidylethanolamine + G00149 <=> 1,2-Diacyl-sn-glycerol + G13044 (R08107, EC 2.7.-.-). Catalysed by GPI ethanolamine phosphate transferase 2/3 subunit F: 111788619; GPI ethanolamine phosphate transferase 3 subunit O: 111801936.
Step 9: (GlcN)1 (Ino(acyl)-P)1 (Man)3 (EtN)2 (P)2 => (GlcN)1 (Ino(acyl)-P)1 (Man)3 (EtN)3 (P)3. Phosphatidylethanolamine + G13044 <=> 1,2-Diacyl-sn-glycerol + G13152 (R12702, EC 2.7.-.-). Catalysed by GPI ethanolamine phosphate transferase 2/3 subunit F: 111788619; ethanolamine phosphate transferase 2 subunit G: 111781895.

## Further reactions
* C22970 => C22971. C22970 + H2O <=> C22971 + Hexadecanoic acid (R13398, EC 3.-.-.-). Catalysed by GPI inositol-deacylase: 111796836, 111788087.
* (GlcN)1 (Ino(acyl)-P)1 (Man)4 (EtN)1 (P)1 + Phosphatidylethanolamine => (GlcN)1 (Ino(acyl)-P)1 (Man)4 (EtN)2 (P)2. Phosphatidylethanolamine + G00140 <=> 1,2-Diacyl-sn-glycerol + G00141 (R05923, EC 2.7.-.-). Catalysed by GPI ethanolamine phosphate transferase 2/3 subunit F: 111788619; GPI ethanolamine phosphate transferase 3 subunit O: 111801936.
* (GlcN)1 (Ino(acyl)-P)1 (Man)4 (EtN)2 (P)2 + Phosphatidylethanolamine => (GlcN)1 (Ino(acyl)-P)1 (Man)4 (EtN)3 (P)3. Phosphatidylethanolamine + G00141 <=> 1,2-Diacyl-sn-glycerol + G00151 (R05924, EC 2.7.-.-). Catalysed by GPI ethanolamine phosphate transferase 2/3 subunit F: 111788619; ethanolamine phosphate transferase 2 subunit G: 111781895.
* C22972 => Hexadecanoic acid + C22966. C22972 + H2O <=> C22966 + Hexadecanoic acid (R12687, EC 3.-.-.-). Catalysed by GPI inositol-deacylase: 111796836, 111788087.

## Other genes on the map
* 111797441: glycosylphosphatidylinositol anchor attachment 1 protein-like [K05289]
* 111808964: glycosylphosphatidylinositol anchor attachment 1 protein-like isoform X1 [K05289]
* 111796254: putative GPI-anchor transamidase [K05290]
* 111778381: GPI transamidase component PIG-S isoform X1 [K05291]
* 111807186: GPI transamidase component PIG-T isoform X1 [K05292]
* 111784967: phosphatidylinositol glycan anchor biosynthesis class U protein-like [K05293]
* 111785331: phosphatidylinositol glycan anchor biosynthesis class U protein-like [K05293]
* 111785332: phosphatidylinositol glycan anchor biosynthesis class U protein-like [K05293]
* 111794554: phosphatidylinositol glycan anchor biosynthesis class U protein-like [K05293]

The pathway described above: Glycosylphosphatidylinositol (GPI)-anchor biosynthesis - Cucurbita pepo subsp. pepo (vegetable marrow)
KEGG pathway cpep00563
Class: Metabolism > Glycan biosynthesis and metabolism

Cell surface proteins can be attached to the cell membrane via the glycolipid structure called glycosylphosphatidylinositol (GPI) anchor. Hundreds of GPI-anchored proteins have been identified in many eukaryotes ranging from protozoa and fungi to mammals. All protein-linked GPI anchors share a common core structure, characterized by the substructure Man (a1-4) GlcN (a1-6) myo-inositol-1P-lipid. Biosynthesis of GPI anchors proceeds in three stages: (i) preassembly of a GPI precursor in the ER membrane, (ii) attachment of the GPI to the C-terminus of a newly synthesized protein in the lumen of the ER, and (iii) lipid remodeling and/or carbohydrate side-chain modifications in the ER and the Golgi. Defects of GPI anchor biosynthesis gene result in a genetic disorder, paroxysmal nocturnal hemoglobinuria.
